MapMan bin: Vesicle trafficking > ER export trafficking > protein cargo receptor activities > membrane protein cargo receptor (CNIH)
Species: Magnolia biondii
Database: MapMan bin assignment (PLAZA 5.0)
Identifier: 22.1.2.2
Parent bin: Vesicle trafficking > ER export trafficking > protein cargo receptor activities

Genes assigned to this bin (3):
- MBI01_g36429_MAGBIO
- MBI04_g14255_MAGBIO
- MBI04_g35278_MAGBIO
